MapMan bin: Amino acid metabolism > degradation > branched-chain amino acid > 3-hydroxyisobutyryl-CoA hydrolase (CHY)
Species: Dioscorea dumetorum
Database: MapMan bin assignment (PLAZA 5.0)
Identifier: 4.2.7.4
Parent bin: Amino acid metabolism > degradation > branched-chain amino acid

Genes assigned to this bin (1):
- DDU102G0272
